Dimethylallyl diphosphate biosynthesis in Nothoprocta ornata

Class: Isoprenoid biosynthesis. Proteins placed by automatic annotation (unreviewed entries).

Sub-pathway: dimethylallyl diphosphate from isopentenyl diphosphate
Step 1 of 1: isopentenyl-diphosphate Delta-isomerase (EC 5.3.3.2). Genes: Idi1 (NOTORN_R05058, A0A7K7AJE2)
  isopentenyl diphosphate = dimethylallyl diphosphate [RHEA:23284]
